CTP biosynthesis via de novo pathway in Intestinirhabdus alba

Class: Pyrimidine metabolism. Proteins placed by automatic annotation (unreviewed entries).

Sub-pathway: UDP from UMP (UMPK route)
Step 1 of 1: UMP kinase (EC 2.7.4.22). Genes: pyrH (GJV78_02665, A0A6L6IKF3)
  UMP + ATP = UDP + ADP [RHEA:24400]

Sub-pathway: CTP from UDP
Step 2 of 2: CTP synthase (glutamine hydrolyzing) (EC 6.3.4.2). Genes: pyrG (GJV78_03500, A0A6L6IF11)
  UTP + L-glutamine + ATP + H2O = CTP + L-glutamate + ADP + phosphate + 2 H(+) [RHEA:26426]
  L-glutamine + H2O = L-glutamate + NH4(+) [RHEA:15889]
  UTP + NH4(+) + ATP = CTP + ADP + phosphate + 2 H(+) [RHEA:16597]
